One subsystem of AGORA2 Lactobacillus versmoldensis DSM 14857 KCTC 3814, a genome-scale metabolic model of Lactobacillus versmoldensis DSM 14857 KCTC 3814, version 2.01: 17 reactions and 16 genes.
Reactions are grouped by the subsystem they have in other AGORA2 strains.

- O-Acetyl-L-homoserine + Reduced thioredoxin + thiosulfate(2-) <=> Acetate + H+ + L-homocysteine + Sulfite + Oxidized thioredoxin in the cytoplasm. O-Acetyl-L-homoserine acetate-lyase (EC 2.5.1.49), encoded by FC27_RS06260 or FC27_RS03855.
- O-Acetyl-L-serine + Reduced thioredoxin + thiosulfate(2-) <=> Acetate + L-cysteine + H+ + Sulfite + Oxidized thioredoxin in the cytoplasm. cysteine synthase (Thiosulfate) (EC 2.5.1.47), encoded by FC27_RS07370.
- L-cysteine + H2O => Hydrogen sulfide + Ammonium + Pyruvate in the cytoplasm. Cysteine Desulfhydrase (EC 4.4.1.1), encoded by FC27_RS06235 or FC27_RS04155.
- O-Acetyl-L-homoserine + Hydrogen sulfide => Acetate + H+ + L-homocysteine in the cytoplasm. O-acetylhomoserine (thiol)-lyase (EC 2.5.1.49), encoded by FC27_RS03855 or FC27_RS06260.
- L-homocysteine + L-serine => L-cystathionine + H2O in the cytoplasm. Cystathionine Beta-Synthase (EC 4.2.1.22), encoded by FC27_RS04150.
- L-cystathionine + H2O => 2-Oxobutanoate + L-cysteine + Ammonium in the cytoplasm. Cystathionine G-Lyase (EC 4.4.1.1), encoded by FC27_RS06235 or FC27_RS04155.
- S-Adenosyl-L-methionine + L-homocysteine => S-Adenosyl-L-homocysteine + H+ + L-methionine in the cytoplasm. homocysteine S-methyltransferase (EC 2.1.1.10), encoded by FC27_RS05290.
- 5 Methyltetrahydropteroyltri L glutamate + S-Adenosyl-L-homocysteine + H+ <=> S-Adenosyl-L-methionine + Tetrahydropteroyltri L glutamate in the cytoplasm. Methyltransferase (EC 2.1.1.-), encoded by FC27_RS03720 or FC27_RS03725 or FC27_RS08300.
- S-Adenosyl-L-homocysteine + H2O <=> Adenine + S-Ribosyl-L-homocysteine in the cytoplasm. S-adenosylhomocysteine nucleosidase reversible (EC 3.2.2.9), encoded by FC27_RS02900 and FC27_RS02900.
- S-Ribosyl-L-homocysteine => 4,5-dihydroxy-2,3-pentanedione + L-homocysteine in the cytoplasm. S-ribosylhomocysteine cleavage enzyme (EC 4.4.1.21), encoded by FC27_RS08695.
- L-homocysteine + S-Methyl-L-methionine => H+ + 2 L-methionine in the cytoplasm. Homocysteine Methyltransferase (EC 2.1.1.10), encoded by FC27_RS05290.
- ATP + H2O + L-methionine => S-Adenosyl-L-methionine + phosphate + Diphosphate in the cytoplasm. Methionine Adenosyltransferase (EC 2.5.1.6), encoded by FC27_RS07030.
- L-Methionine Sulfoxide + Reduced thioredoxin <=> H2O + L-methionine + Oxidized thioredoxin in the cytoplasm. L-methionine-S-oxide reductase, reversible (EC 1.8.4.13, 1.8.4.14), encoded by FC27_RS00945.
- 5 Methyltetrahydropteroyltri L glutamate + L-homocysteine => L-methionine + Tetrahydropteroyltri L glutamate in the cytoplasm. 5 methyltetrahydropteroyltriglutamate homocysteine S methyltransferase (EC 2.1.1.14), encoded by FC27_RS03720 or FC27_RS03725 or FC27_RS08300.
- O-Acetyl-L-serine + Hydrogen sulfide => Acetate + L-cysteine + H+ in the cytoplasm. cysteine synthase (EC 2.5.1.47), encoded by FC27_RS07370.
- Hydrogen sulfide + O-Succinyl-L-homoserine => H+ + L-homocysteine + Succinate in the cytoplasm. O-succinylhomoserine lyase (H2S), irreversible (EC 4.2.99.9), encoded by FC27_RS03855 or FC27_RS06260.
- L-homoserine + Succinyl-CoA => CoA + O-Succinyl-L-homoserine in the cytoplasm. homoserine O-succinyltransferase (EC 2.3.1.46), encoded by FC27_RS03850 or FC27_RS07375.

Genes: FC27_RS03720, FC27_RS03725, FC27_RS08300, FC27_RS02900, FC27_RS03855, FC27_RS06260, FC27_RS06235, FC27_RS04155, FC27_RS07370, FC27_RS04150, FC27_RS05290, FC27_RS03850, FC27_RS07375, FC27_RS07030, FC27_RS00945, FC27_RS08695

Subsystem: Methionine and cysteine metabolism